γ-glutamyl cycle

Organism: Arabidopsis thaliana Ler
Source: LerCyc enzyme list, placed on PMN pathways by enzyme name (computationally predicted pathway/genome database)

Reaction steps:
1. L-cysteinylglycine + H2O => L-cysteine + glycine (EC 3.4.13.18; RXN-6622)
   no enzyme is linked to this step in the database
   follows step 5
2. 5-oxo-L-proline + 2 H2O + ATP => H+ + L-glutamate + phosphate + ADP (EC 3.5.2.9; 5-OXOPROLINASE-ATP-HYDROLYSING-RXN)
   enzyme: 5-oxoprolinase, encoded by GENE-AXX17_AT5G35000
   follows step 6
[glutathione biosynthesis]
3. L-glutamate + L-cysteine + ATP => γ-L-glutamyl-L-cysteine + ADP + phosphate + H+ (EC 6.3.2.2; GLUTCYSLIG-RXN)
   no enzyme is linked to this step in the database
4. glycine + γ-L-glutamyl-L-cysteine + ATP => glutathione + ADP + phosphate + H+ (EC 6.3.2.3; GLUTATHIONE-SYN-RXN)
   enzyme: glutathione synthetase, encoded by GENE-AXX17_AT5G27280
5. glutathione + a proteinogenic amino acid => an α-(γ-L-glutamyl)-L-amino acid + L-cysteinylglycine (EC 2.3.2.2; RXN-6601)
   enzyme: gamma-glutamyltranspeptidase, encoded by GENE-AXX17_AT1G64740, GENE-AXX17_AT1G24520, GENE-AXX17_AT4G45020, GENE-AXX17_AT4G33550, GENE-AXX17_AT1G63950, GENE-AXX17_AT4G45030
6. an α-(γ-L-glutamyl)-L-amino acid => an L-amino acid + 5-oxo-L-proline (EC 4.3.2.9; GAMMA-GLUTAMYLCYCLOTRANSFERASE-RXN)
   no enzyme is linked to this step in the database

Genes (8): GENE-AXX17_AT5G35000, GENE-AXX17_AT5G27280, GENE-AXX17_AT1G64740, GENE-AXX17_AT1G24520, GENE-AXX17_AT4G45020, GENE-AXX17_AT4G33550, GENE-AXX17_AT1G63950, GENE-AXX17_AT4G45030

Identifier: PWY-4041
Synonyms: glutathione metabolism
Pathway class: Reductant Biosynthesis
Sub-pathways: glutathione biosynthesis
Evidence in the reference record: computational

Summary (from the reference record of this pathway):
General background: The γ-glutamyl cycle has long been regarded as a glutathione-dependent amino acid transport system across membranes into cells such as L-cysteine, L-methionine, and L-glutamine [PMID 5274454]. Others have considered the cycle as a producer of extracellular signals, i.e. gamma-glutamyl amino acids, that are converted, for example to 5-oxoproline, which activates uptake and/or metabolism of amino acids [PMID 2575355]. In either case it has been demonstrated that the γ-glutamyl cycle links the intracellular glutathione biosynthesis and the consumption of glutathione, which represents the major thiol and reductant in eukaryotic organisms. About the pathway: The first step in the cycle comprises the formation of γ-glutamyl amino acids by cleaving the γ-peptide bond between glutamate and cysteine. The enzyme(s), i.e. γ-glutamyltransferase (GGT - syn. γ-glutamyl transpeptidase, EC 2.3.2.2) has been identified and partially characterized in Arabidopsis thaliana. It has been shown that the two identified genes encoding GGT are differentially expressed indicating variant functions in special tissues [PMID 17316175]. The following steps catalyzed by γ-glutamylcyclotransferase and 5-oxoprolinase producing 5-oxoproline and L-glutamate, respectively. Those enzymes have not yet been characterized in Arabidopsis, but have been shown to be present in plants [PMID 9601076] [PMID 7445678] [PMID 16660609] [PMID 11302195]. The final steps to close the cycle are carried out by glutamate-cysteine ligase and glutathione-synthase. The formation of the amide linkage between cycsteine and glutamate is catalyzed by the glutamate-cysteine ligase; the reaction has been regarded as rate-limiting step in the formation of glutathione and was characterized in Arabidopsis thaliana [PMID 1112810] [PMID 7937837]. Glutathione synthetase is a physiological dimer and catalyzes the ATP-dependent conversion of L-γ-glutamylcysteine to glutathione. The enzyme has been found and characterized in Arabidopsis confirming its molecular function by recombinant expressed protein and functional complementation of glutathione synthase deficient heterologous organisms [PMID 8612643] [PMID 8914526] [PMID 15302873].
